# AA54G00098 targets

Organism: Aethionema arabicum
Source: PlantRegMap
Method: promoter scan with the factor's binding motif, no further support

Genes with the motif in their promoter (482):
AA5G00028, AA4G00190, AA15G00180, AA102G00063, AA93G00064, AA39G00373, AA10G00249, AA75G00011, AA29G00021, AA311G00004, AA8G00142, AA44G00075, AA31G00067, AA17G00045, AA39G00817, AA55G00037, AA57G00456, AA61G00597, AA61G00573, AA31G00885, AA27G00010, AA5G00040, AA26G00391, AA44G00650, AA61G00671,
AA21G00325, AA32G00578, AA40G00628, AA19G00126, AA89G00039, AA53G01194, AA32G01188, AA32G00475, AA115G00013, AA8G00122, AA29G00155, AA30G00251, AA65G00349, AA53G01054, AA61G00189, AA53G00007, AA34G00006, AA26G00822, AA21G00288, AA53G01027, AA57G00394, AA61G00181, AA21G00059, AA169G00008, AA40G00051,
AA31G00139, AA6G00140, AA16G00134, AA27G00024, AA61G00394, AA6G00141, AA17G00056, AA53G00919, AA303G00005, AA30G00088, AA18G00096, AA32G01007, AA30G00278, AA17G00055, AA33G00319, AA145G00001, AA337G00006, AA44G00587, AA44G00184, AA21G00343, AA9G00197, AA44G00513, AA5G00124, AA32G00911, AA57G00209,
AA169G00007, AA21G00462, AA85G00015, AA93G00131, AA53G00759, AA57G00006, AA44G00077, AA40G00326, AA39G00107, AA38G00002, AA37G00120, AA44G00242, AA96G00064, AA46G00213, AA21G00565, AA19G00370, AA21G00111, AA32G00577, AA93G00127, AA40G00611, AA53G00192, AA5G00202, AA31G00068, AA26G00018, AA13G00055,
AA33G00142, AA185G00004, AA40G00608, AA25G00034, AA32G00393, AA32G00107, AA26G00648, AA221G00002, AA56G00085, AA31G00455, AA18G00075, AA26G00190, AA46G00074, AA289G00002, AA26G00685, AA53G00311, AA16G00070, AA32G00626, AA5G00036, AA26G00044, AA54G00272, AA53G00852, AA53G00725, AA26G00671, AA4G00108,
AA53G01397, AA10G00348, AA3G00234, AA61G00540, AA44G00461, AA21G00255, AA31G00596, AA10G00345, AA31G00328, AA228G00018, AA40G00601, AA96G00087, AA40G00249, AA16G00016, AA44G00607, AA18G00134, AA90G00020, AA61G00635, AA54G00223, AA40G00505, AA40G00207, AA44G00320, AA44G00406, AA54G00117, AA5G00204,
AA44G00312, AA53G01257, AA15G00131, AA127G00016, AA53G00318, AA40G00587, AA57G00300, AA39G00217, AA53G00193, AA33G00258, AA78G00011, AA54G00118, AA168G00003, AA19G00441, AA62G00061, AA17G00144, AA22G00051, AA87G00166, AA53G00190, AA1G00025, AA96G00143, AA21G00566, AA3G00014, AA53G00912, AA60G00254,
AA54G00200, AA31G00533, AA31G00142, AA4G00196, AA38G00105, AA30G00336, AA74G00009, AA123G00115, AA222G00002, AA32G01174, AA44G00539, AA186G00006, AA53G01191, AA26G00816, AA11G00042, AA13G00104, AA65G00014, AA84G00023, AA41G00039, AA53G00594, AA60G00126, AA102G00023, AA56G00051, AA96G00011, AA16G00007,
AA105G00037, AA31G00571, AA53G00440, AA29G00209, AA32G01162, AA2019G00001, AA43G00124, AA208G00006, AA39G00707, AA40G00652, AA32G00654, AA111G00006, AA2G00161, AA25G00058, AA328G00001, AA21G00112, AA1G00172, AA26G00499, AA264G00006, AA57G00083, AA1G00023, AA5G00264, AA29G00120, AA10G00465, AA39G00331,
AA26G00359, AA102G00101, AA18G00093, AA65G00006, AA53G01193, AA39G00535, AA141G00006, AA16G00085, AA42G00041, AA303G00004, AA90G00061, AA33G00012, AA3G00118, AA53G01312, AA26G00010, AA31G00048, AA9G00196, AA18G00038, AA123G00147, AA150G00001, AA123G00161, AA15G00268, AA78G00028, AA31G00610, AA39G00536,
AA40G00623, AA30G00293, AA141G00007, AA31G00830, AA61G00154, AA60G00098, AA8G00065, AA1G00134, AA1G00031, AA44G00025, AA37G00118, AA53G00191, AA54G00008, AA19G00159, AA61G00645, AA3G00245, AA53G01192, AA19G00353, AA46G00096, AA17G00066, AA4G00111, AA12G00143, AA21G00413, AA96G00107, AA28G00001,
AA32G00870, AA52G00023, AA53G01326, AA53G00926, AA53G01277, AA15G00161, AA53G00753, AA21G00057, AA53G01195, AA32G00792, AA61G00659, AA303G00008, AA53G01133, AA53G00236, AA32G01168, AA57G00037, AA5G00170, AA2035G00001, AA53G01285, AA18G00138, AA16G00112, AA184G00003, AA87G00113, AA96G00093, AA18G00195,
AA29G00070, AA9G00006, AA53G00267, AA61G00337, AA21G00210, AA140G00009, AA40G00250, AA39G00195, AA31G00183, AA11G00031, AA109G00028, AA31G00570, AA12G00107, AA29G00184, AA8G00143, AA40G00629, AA53G00376, AA61G00589, AA742G00003, AA262G00001, AA145G00005, AA44G00074, AA452G00006, AA31G00479, AA31G00195,
AA57G00487, AA184G00004, AA18G00039, AA44G00565, AA32G00221, AA53G00927, AA9G00051, AA26G00255, AA61G00385, AA163G00010, AA168G00034, AA40G00670, AA28G00035, AA32G00173, AA93G00015, AA168G00022, AA125G00009, AA32G00933, AA93G00216, AA61G00520, AA31G00858, AA123G00111, AA60G00105, AA3G00032, AA61G00155,
AA179G00003, AA33G00325, AA53G01078, AA31G00315, AA1056G00001, AA15G00073, AA2G00010, AA4G00241, AA129G00005, AA10G00349, AA30G00014, AA10G00464, AA29G00242, AA30G00299, AA24G00011, AA61G00628, AA44G00293, AA44G00597, AA33G00079, AA60G00183, AA77G00015, AA3G00015, AA53G01135, AA133G00014, AA5G00288,
AA8G00048, AA21G00352, AA30G00297, AA4G00098, AA39G00682, AA61G00054, AA102G00221, AA60G00075, AA10G00473, AA8G00041, AA48G00003, AA26G00371, AA39G00372, AA39G00139, AA89G00048, AA13G00090, AA87G00184, AA12G00187, AA40G00266, AA2G00148, AA61G00315, AA26G00358, AA1372G00001, AA570G00002, AA93G00221,
AA26G00815, AA102G00228, AA19G00198, AA26G00444, AA9G00072, AA231G00004, AA31G00867, AA36G00039, AA37G00116, AA57G00033, AA21G00388, AA46G00119, AA32G00097, AA46G00116, AA39G00773, AA25G00114, AA53G01196, AA81G00048, AA65G00034, AA49G00040, AA55G00044, AA89G00041, AA14G00094, AA31G00078, AA44G00698,
AA79G00031, AA65G00093, AA1G00051, AA21G00098, AA40G00549, AA53G01081, AA20G00019, AA31G00163, AA102G00188, AA127G00015, AA75G00001, AA123G00021, AA5G00203, AA87G00099, AA87G00098, AA646G00001, AA1G00049, AA386G00002, AA10G00393, AA39G00491, AA93G00107, AA21G00263, AA224G00004, AA56G00012, AA54G00356,
AA15G00034, AA57G00013, AA1G00183, AA7G00031, AA37G00011, AA61G00574, AA89G00059, AA87G00372, AA814G00001, AA23G00089, AA65G00078, AA53G00898, AA18G00217, AA93G00075, AA57G00208, AA89G00034, AA53G01142, AA44G00732, AA9G00005, AA26G00003, AA123G00084, AA16G00006, AA1332G00001, AA44G00076, AA93G00106,
AA62G00062, AA42G00043, AA41G00034, AA39G00242, AA46G00089, AA14G00006, AA32G00638
